Pathway: Fatty acid degradation - Rouxiella badensis subsp. acadiensis
KEGG pathway rbad00071
Organism: Rouxiella badensis subsp. acadiensis (Prokaryotes > Bacteria > Enterobacteria > Rouxiella)
The steps and any description are KEGG's general ones. This genome's genes are matched to them by orthology.
Class: Metabolism > Lipid metabolism

[beta-Oxidation (module M00087, complete in this genome)]
(1) Palmitoyl-CoA => trans-Hexadec-2-enoyl-CoA. Palmitoyl-CoA + FAD <=> trans-Hexadec-2-enoyl-CoA + FADH2 (R01279, EC 1.3.99.-). Catalysed by acyl-CoA dehydrogenase: H2866_03215.
(2) trans-Hexadec-2-enoyl-CoA <=> (S)-3-Hydroxyhexadecanoyl-CoA. (S)-3-Hydroxyhexadecanoyl-CoA <=> trans-Hexadec-2-enoyl-CoA + H2O (R04738, EC 4.2.1.17). Catalysed by 3-hydroxyacyl-CoA dehydrogenase / enoyl-CoA hydratase / 3-hydroxybutyryl-CoA epimerase: fadJ (H2866_01770); 3-hydroxyacyl-CoA dehydrogenase / enoyl-CoA hydratase / 3-hydroxybutyryl-CoA epimerase / enoyl-CoA isomerase: fadB (H2866_09320).
(3) (S)-3-Hydroxyhexadecanoyl-CoA <=> 3-Oxopalmitoyl-CoA. (S)-3-Hydroxyhexadecanoyl-CoA + NAD+ <=> 3-Oxopalmitoyl-CoA + NADH + H+ (R04737, EC 1.1.1.35). Catalysed by 3-hydroxyacyl-CoA dehydrogenase / enoyl-CoA hydratase / 3-hydroxybutyryl-CoA epimerase: fadJ; 3-hydroxyacyl-CoA dehydrogenase / enoyl-CoA hydratase / 3-hydroxybutyryl-CoA epimerase / enoyl-CoA isomerase: fadB.
(4) 3-Oxopalmitoyl-CoA <=> Tetradecanoyl-CoA + Acetyl-CoA. Tetradecanoyl-CoA + Acetyl-CoA <=> CoA + 3-Oxopalmitoyl-CoA (R03991, EC 2.3.1.16). Catalysed by acetyl-CoA acyltransferase: fadI (H2866_01775), fadA (H2866_09315).
(5) Tetradecanoyl-CoA => trans-Tetradec-2-enoyl-CoA. Tetradecanoyl-CoA + FAD <=> trans-Tetradec-2-enoyl-CoA + FADH2 (R03990, EC 1.3.99.-). Catalysed by acyl-CoA dehydrogenase: H2866_03215.
(6) trans-Tetradec-2-enoyl-CoA <=> (S)-3-Hydroxytetradecanoyl-CoA. (S)-3-Hydroxytetradecanoyl-CoA <=> trans-Tetradec-2-enoyl-CoA + H2O (R04740, EC 4.2.1.17). Catalysed by 3-hydroxyacyl-CoA dehydrogenase / enoyl-CoA hydratase / 3-hydroxybutyryl-CoA epimerase: fadJ; 3-hydroxyacyl-CoA dehydrogenase / enoyl-CoA hydratase / 3-hydroxybutyryl-CoA epimerase / enoyl-CoA isomerase: fadB.
(7) (S)-3-Hydroxytetradecanoyl-CoA <=> 3-Oxotetradecanoyl-CoA. (S)-3-Hydroxytetradecanoyl-CoA + NAD+ <=> 3-Oxotetradecanoyl-CoA + NADH (R04739, EC 1.1.1.35). Catalysed by 3-hydroxyacyl-CoA dehydrogenase / enoyl-CoA hydratase / 3-hydroxybutyryl-CoA epimerase: fadJ; 3-hydroxyacyl-CoA dehydrogenase / enoyl-CoA hydratase / 3-hydroxybutyryl-CoA epimerase / enoyl-CoA isomerase: fadB.
(8) 3-Oxotetradecanoyl-CoA <=> Lauroyl-CoA + Acetyl-CoA. Lauroyl-CoA + Acetyl-CoA <=> CoA + 3-Oxotetradecanoyl-CoA (R03858, EC 2.3.1.16). Catalysed by acetyl-CoA acyltransferase: fadI, fadA.
(9) Lauroyl-CoA => 2-trans-Dodecenoyl-CoA. Lauroyl-CoA + FAD <=> 2-trans-Dodecenoyl-CoA + FADH2 (R03857, EC 1.3.99.-). Catalysed by acyl-CoA dehydrogenase: H2866_03215.
(10) 2-trans-Dodecenoyl-CoA <=> (S)-3-Hydroxydodecanoyl-CoA. (S)-3-Hydroxydodecanoyl-CoA <=> 2-trans-Dodecenoyl-CoA + H2O (R04170, EC 4.2.1.17). Catalysed by 3-hydroxyacyl-CoA dehydrogenase / enoyl-CoA hydratase / 3-hydroxybutyryl-CoA epimerase: fadJ; 3-hydroxyacyl-CoA dehydrogenase / enoyl-CoA hydratase / 3-hydroxybutyryl-CoA epimerase / enoyl-CoA isomerase: fadB.
(11) (S)-3-Hydroxydodecanoyl-CoA <=> 3-Oxododecanoyl-CoA. (S)-3-Hydroxydodecanoyl-CoA + NAD+ <=> 3-Oxododecanoyl-CoA + NADH + H+ (R04741, EC 1.1.1.35). Catalysed by 3-hydroxyacyl-CoA dehydrogenase / enoyl-CoA hydratase / 3-hydroxybutyryl-CoA epimerase: fadJ; 3-hydroxyacyl-CoA dehydrogenase / enoyl-CoA hydratase / 3-hydroxybutyryl-CoA epimerase / enoyl-CoA isomerase: fadB.
(12) 3-Oxododecanoyl-CoA <=> Decanoyl-CoA + Acetyl-CoA. Decanoyl-CoA + Acetyl-CoA <=> CoA + 3-Oxododecanoyl-CoA (R04742, EC 2.3.1.16). Catalysed by acetyl-CoA acyltransferase: fadI, fadA.
(13) Decanoyl-CoA => trans-Dec-2-enoyl-CoA. Decanoyl-CoA + FAD <=> trans-Dec-2-enoyl-CoA + FADH2 (R04754, EC 1.3.99.-). Catalysed by acyl-CoA dehydrogenase: H2866_03215.
(14) trans-Dec-2-enoyl-CoA <=> (S)-Hydroxydecanoyl-CoA. (S)-Hydroxydecanoyl-CoA <=> trans-Dec-2-enoyl-CoA + H2O (R04744, EC 4.2.1.17). Catalysed by 3-hydroxyacyl-CoA dehydrogenase / enoyl-CoA hydratase / 3-hydroxybutyryl-CoA epimerase: fadJ; 3-hydroxyacyl-CoA dehydrogenase / enoyl-CoA hydratase / 3-hydroxybutyryl-CoA epimerase / enoyl-CoA isomerase: fadB.
(15) (S)-Hydroxydecanoyl-CoA <=> 3-Oxodecanoyl-CoA. Reaction R04743. No gene is listed for this step.
(16) 3-Oxodecanoyl-CoA <=> Octanoyl-CoA + Acetyl-CoA. Octanoyl-CoA + Acetyl-CoA <=> CoA + 3-Oxodecanoyl-CoA (R03778, EC 2.3.1.16). Catalysed by acetyl-CoA acyltransferase: fadI, fadA.
(17) Octanoyl-CoA => trans-Oct-2-enoyl-CoA. Octanoyl-CoA + FAD <=> trans-Oct-2-enoyl-CoA + FADH2 (R03777, EC 1.3.99.-). Catalysed by acyl-CoA dehydrogenase: H2866_03215.
(18) trans-Oct-2-enoyl-CoA <=> (S)-3-Hydroxyoctanoyl-CoA. (S)-3-Hydroxyoctanoyl-CoA <=> trans-Oct-2-enoyl-CoA + H2O (R04746, EC 4.2.1.17). Catalysed by 3-hydroxyacyl-CoA dehydrogenase / enoyl-CoA hydratase / 3-hydroxybutyryl-CoA epimerase: fadJ; 3-hydroxyacyl-CoA dehydrogenase / enoyl-CoA hydratase / 3-hydroxybutyryl-CoA epimerase / enoyl-CoA isomerase: fadB.
(19) (S)-3-Hydroxyoctanoyl-CoA <=> 3-Oxooctanoyl-CoA. (S)-3-Hydroxyoctanoyl-CoA + NAD+ <=> 3-Oxooctanoyl-CoA + NADH + H+ (R04745, EC 1.1.1.35). Catalysed by 3-hydroxyacyl-CoA dehydrogenase / enoyl-CoA hydratase / 3-hydroxybutyryl-CoA epimerase: fadJ; 3-hydroxyacyl-CoA dehydrogenase / enoyl-CoA hydratase / 3-hydroxybutyryl-CoA epimerase / enoyl-CoA isomerase: fadB.
(20) 3-Oxooctanoyl-CoA <=> Hexanoyl-CoA + Acetyl-CoA. Hexanoyl-CoA + Acetyl-CoA <=> CoA + 3-Oxooctanoyl-CoA (R04747, EC 2.3.1.16). Catalysed by acetyl-CoA acyltransferase: fadI, fadA.
(21) Hexanoyl-CoA => trans-Hex-2-enoyl-CoA. Hexanoyl-CoA + FAD <=> trans-Hex-2-enoyl-CoA + FADH2 (R04751, EC 1.3.99.-). Catalysed by acyl-CoA dehydrogenase: H2866_03215.
(22) trans-Hex-2-enoyl-CoA <=> (S)-Hydroxyhexanoyl-CoA. (S)-Hydroxyhexanoyl-CoA <=> trans-Hex-2-enoyl-CoA + H2O (R04749, EC 4.2.1.17). Catalysed by 3-hydroxyacyl-CoA dehydrogenase / enoyl-CoA hydratase / 3-hydroxybutyryl-CoA epimerase: fadJ; 3-hydroxyacyl-CoA dehydrogenase / enoyl-CoA hydratase / 3-hydroxybutyryl-CoA epimerase / enoyl-CoA isomerase: fadB.
(23) (S)-Hydroxyhexanoyl-CoA <=> 3-Oxohexanoyl-CoA. (S)-Hydroxyhexanoyl-CoA + NAD+ <=> 3-Oxohexanoyl-CoA + NADH + H+ (R04748, EC 1.1.1.35). Catalysed by 3-hydroxyacyl-CoA dehydrogenase / enoyl-CoA hydratase / 3-hydroxybutyryl-CoA epimerase: fadJ; 3-hydroxyacyl-CoA dehydrogenase / enoyl-CoA hydratase / 3-hydroxybutyryl-CoA epimerase / enoyl-CoA isomerase: fadB.
(24) 3-Oxohexanoyl-CoA <=> Butanoyl-CoA + Acetyl-CoA. Acetyl-CoA + Butanoyl-CoA <=> CoA + 3-Oxohexanoyl-CoA (R01177, EC 2.3.1.16, 2.3.1.9). Catalysed by acetyl-CoA C-acetyltransferase: H2866_22100; acetyl-CoA acyltransferase: fadI, fadA.
(25) Butanoyl-CoA => Crotonoyl-CoA. Butanoyl-CoA + FAD <=> FADH2 + Crotonoyl-CoA (R01175, EC 1.3.99.-). Catalysed by acyl-CoA dehydrogenase: H2866_03215.
(26) Crotonoyl-CoA <=> (S)-3-Hydroxybutanoyl-CoA. (S)-3-Hydroxybutanoyl-CoA <=> Crotonoyl-CoA + H2O (R03026, EC 4.2.1.17). Catalysed by 3-hydroxyacyl-CoA dehydrogenase / enoyl-CoA hydratase / 3-hydroxybutyryl-CoA epimerase: fadJ; 3-hydroxyacyl-CoA dehydrogenase / enoyl-CoA hydratase / 3-hydroxybutyryl-CoA epimerase / enoyl-CoA isomerase: fadB.
(27) (S)-3-Hydroxybutanoyl-CoA <=> Acetoacetyl-CoA. (S)-3-Hydroxybutanoyl-CoA + NAD+ <=> Acetoacetyl-CoA + NADH + H+ (R01975, EC 1.1.1.35). Catalysed by 3-hydroxyacyl-CoA dehydrogenase / enoyl-CoA hydratase / 3-hydroxybutyryl-CoA epimerase: fadJ; 3-hydroxyacyl-CoA dehydrogenase / enoyl-CoA hydratase / 3-hydroxybutyryl-CoA epimerase / enoyl-CoA isomerase: fadB.
(28) Acetoacetyl-CoA <=> Acetyl-CoA. 2 Acetyl-CoA <=> CoA + Acetoacetyl-CoA (R00238, EC 2.3.1.16, 2.3.1.9). Catalysed by acetyl-CoA C-acetyltransferase: H2866_22100; acetyl-CoA acyltransferase: fadI, fadA.

[Further reactions]
* Hexadecanoic acid <=> Palmitoyl-CoA. ATP + Hexadecanoic acid + CoA <=> AMP + Palmitoyl-CoA + Diphosphate (R01280, EC 6.2.1.3). Catalysed by long-chain-fatty-acid---CoA ligase: fadD (H2866_17770).
* (S)-3-Hydroxybutanoyl-CoA <=> (R)-3-Hydroxybutanoyl-CoA (R03276, EC 5.1.2.3). Catalysed by 3-hydroxyacyl-CoA dehydrogenase / enoyl-CoA hydratase / 3-hydroxybutyryl-CoA epimerase: fadJ; 3-hydroxyacyl-CoA dehydrogenase / enoyl-CoA hydratase / 3-hydroxybutyryl-CoA epimerase / enoyl-CoA isomerase: fadB.
* Acyl-carrier protein + Long-chain fatty acid <=> Long-chain acyl-[acyl-carrier protein]. ATP + Long-chain fatty acid + Acyl-carrier protein <=> AMP + Diphosphate + Long-chain acyl-[acyl-carrier protein] (R01406, EC 6.2.1.20). Catalysed by acyl-[acyl-carrier-protein]-phospholipid O-acyltransferase / long-chain-fatty-acid--[acyl-carrier-protein] ligase: aas (H2866_04110).
* cis,cis-3,6-Dodecadienoyl-CoA <=> trans,cis-Lauro-2,6-dienoyl-CoA (R04756, EC 5.3.3.8). Catalysed by 3-hydroxyacyl-CoA dehydrogenase / enoyl-CoA hydratase / 3-hydroxybutyryl-CoA epimerase / enoyl-CoA isomerase: fadB.
* Primary alcohol <=> Aldehyde. Primary alcohol + NAD+ <=> Aldehyde + NADH + H+ (R00623, EC 1.1.1.1). Catalysed by S-(hydroxymethyl)glutathione dehydrogenase / alcohol dehydrogenase: H2866_21215; acetaldehyde dehydrogenase / alcohol dehydrogenase: adhE (H2866_16320); alcohol dehydrogenase, propanol-preferring: adhP (H2866_19390).
* Aldehyde <=> Fatty acid. Aldehyde + NAD+ + H2O <=> Fatty acid + NADH + H+ (R00631, EC 1.2.1.3). Catalysed by aldehyde dehydrogenase (NAD+): H2866_11695, H2866_20285.

[Modules complete in this genome]
* beta-Oxidation, acyl-CoA synthesis (M00086)
* beta-Oxidation (M00087)
